Protein degradation > peptidase families > serine-type peptidase activities > Rhomboid protease
Ostreococcus lucimarinus, MapMan bin assignment (Mercator4 X4, Ensembl Plants 39)

Identifier: 19.5.2.8
Parent bin: Protein degradation > peptidase families > serine-type peptidase activities

Genes assigned to this bin (6):
OSTLU_8424, OSTLU_28631, OSTLU_26597, OSTLU_32784, OSTLU_31680, OSTLU_32886
